D-glycero-D-manno-heptose 7-phosphate biosynthesis in Pararobbsia alpina

Class: Carbohydrate biosynthesis. Proteins placed by automatic annotation (unreviewed entries).

Sub-pathway: D-glycero-alpha-D-manno-heptose 7-phosphate and D-glycero-beta-D-manno-heptose 7-phosphate from sedoheptulose 7-phosphate
Step 1 of 1: D-sedoheptulose-7-phosphate isomerase (EC 5.3.1.28). Genes: gmhA_2 (LMG28138_03038, A0A6S7BJP9), gmhA_1 (LMG28138_00452, A0A6S7C076)
  2 D-sedoheptulose 7-phosphate = D-glycero-alpha-D-manno-heptose 7-phosphate + D-glycero-beta-D-manno-heptose 7-phosphate [RHEA:27489]
